A KEGG organism pathway
Organism: Aggregatimonas sangjinii (Prokaryotes > Bacteria > Bacteroidota > Aggregatimonas)
The steps and any description are KEGG's general ones. This genome's genes are matched to them by orthology.

## Genes
* htpG (FGM00_03735): molecular chaperone HtpG [K04079]
* FGM00_11915: Hsp20/alpha crystallin family protein [K13993]

Name of this pathway: Protein processing in endoplasmic reticulum - Aggregatimonas sangjinii
KEGG pathway asag04141
Class: Genetic Information Processing > Folding, sorting and degradation
